MapMan bin: Phytohormone action > abscisic acid > biosynthesis
Species: Hordeum vulgare
Database: MapMan bin assignment (PLAZA 5.0)
Identifier: 11.1.1
Parent bin: Phytohormone action > abscisic acid
Child terms with annotated genes: Phytohormone action > abscisic acid > biosynthesis > zeaxanthin epoxidase (ABA1) (1); Phytohormone action > abscisic acid > biosynthesis > neoxanthin synthase (ABA4) (4); Phytohormone action > abscisic acid > biosynthesis > neoxanthin biosynthesis cofactor (NXD1) (1); Phytohormone action > abscisic acid > biosynthesis > neoxanthin cleavage protein (2); Phytohormone action > abscisic acid > biosynthesis > xanthoxin oxidase (ABA2) (1); Phytohormone action > abscisic acid > biosynthesis > xanthoxin oxidase molybdopterin sulfurase (ABA3) (1); Phytohormone action > abscisic acid > biosynthesis > abscisic aldehyde oxidase (7)

Phytohormone action > abscisic acid > biosynthesis > zeaxanthin epoxidase (ABA1) (1):
Horvu_MOREX_2H01G471600

Phytohormone action > abscisic acid > biosynthesis > neoxanthin synthase (ABA4) (4):
Horvu_MOREX_2H01G550400, Horvu_MOREX_3H01G027100, Horvu_MOREX_4H01G337000, Horvu_MOREX_5H01G201400

Phytohormone action > abscisic acid > biosynthesis > neoxanthin biosynthesis cofactor (NXD1) (1):
Horvu_MOREX_1H01G283300

Phytohormone action > abscisic acid > biosynthesis > neoxanthin cleavage protein (2):
Horvu_MOREX_5H01G038800, Horvu_MOREX_5H01G546400

Phytohormone action > abscisic acid > biosynthesis > xanthoxin oxidase (ABA2) (1):
Horvu_MOREX_5H01G658200

Phytohormone action > abscisic acid > biosynthesis > xanthoxin oxidase molybdopterin sulfurase (ABA3) (1):
- Horvu_MOREX_7H01G640200

Phytohormone action > abscisic acid > biosynthesis > abscisic aldehyde oxidase (7):
- Horvu_MOREX_2H01G353000
- Horvu_MOREX_5H01G609600
- Horvu_MOREX_5H01G609700
- Horvu_MOREX_5H01G610100
- Horvu_MOREX_7H01G683900
- Horvu_MOREX_Un01G014900
- Horvu_MOREX_Un01G050200
